Tyrosine metabolism - Pimelobacter simplex
KEGG pathway psim00350
Organism: Pimelobacter simplex (Prokaryotes > Bacteria > Actinomycetota > Pimelobacter)
Derived from the reference map by orthology, which does not show that the pathway is active here.
Class: Metabolism > Amino acid metabolism

## Tyrosine degradation, tyrosine => homogentisate (module M00044, partly present)
1) L-Tyrosine => 3-(4-Hydroxyphenyl)pyruvate. Reaction R00734 or R00729. No gene is listed for this step.
2) 3-(4-Hydroxyphenyl)pyruvate => Homogentisate. 3-(4-Hydroxyphenyl)pyruvate + Oxygen <=> Homogentisate + CO2 (R02521, EC 1.13.11.27). Catalysed by 4-hydroxyphenylpyruvate dioxygenase: KR76_25000.
3) Homogentisate => 4-Maleylacetoacetate. Homogentisate + Oxygen <=> 4-Maleylacetoacetate (R02519, EC 1.13.11.5). Catalysed by homogentisate 1,2-dioxygenase: KR76_20045.
4) 4-Maleylacetoacetate => 4-Fumarylacetoacetate. Reaction R03181. No gene is listed for this step.
5) 4-Fumarylacetoacetate => Acetoacetate + Fumarate. Acetoacetate + Fumarate <=> 4-Fumarylacetoacetate + H2O (R01364, EC 3.7.1.2). Catalysed by fumarylacetoacetase: KR76_20055.

## Further reactions
Maleylpyruvate <=> 3-Fumarylpyruvate (R03868, EC 5.2.1.4). Catalysed by maleylpyruvate isomerase: KR76_14125.
3-Fumarylpyruvate => Pyruvate + Fumarate. 3-Fumarylpyruvate + H2O <=> Fumarate + Pyruvate (R01085, EC 3.7.1.5). Catalysed by acylpyruvate hydrolase: KR76_15905.
4-Hydroxyphenylacetate => 3,4-Dihydroxyphenylacetate. 4-Hydroxyphenylacetate + Oxygen + NADH + H+ <=> 3,4-Dihydroxyphenylacetate + NAD+ + H2O (R02698, EC 1.14.14.9). Catalysed by 4-hydroxyphenylacetate 3-monooxygenase: KR76_24440.
4-Hydroxyphenylacetaldehyde => 4-Hydroxyphenylethanol. 4-Hydroxyphenylethanol + NAD+ <=> 4-Hydroxyphenylacetaldehyde + NADH + H+ (R04304, EC 1.1.1.90). Catalysed by aryl-alcohol dehydrogenase: KR76_10885.
2,4-Dihydroxyhept-2-enedioate => Succinate semialdehyde. Succinate semialdehyde + Pyruvate <=> 2,4-Dihydroxyhept-2-enedioate (R01647, EC 4.1.2.52). Catalysed by 4-hydroxy-2-oxoheptanedioate aldolase: KR76_24810.
Succinate semialdehyde => Succinate. Succinate semialdehyde + NAD+ + H2O <=> Succinate + NADH + H+ (R00713, EC 1.2.1.16). Catalysed by succinate-semialdehyde dehydrogenase / glutarate-semialdehyde dehydrogenase: KR76_03170, KR76_05160, KR76_06795, KR76_11760, KR76_21600, KR76_26310, KR76_26840.
Succinate semialdehyde => Succinate. Succinate semialdehyde + NADP+ + H2O <=> Succinate + NADPH + H+ (R00714, EC 1.2.1.16, 1.2.1.79). Catalysed by succinate-semialdehyde dehydrogenase / glutarate-semialdehyde dehydrogenase: KR76_03170, KR76_05160, KR76_06795, KR76_11760, KR76_21600, KR76_26310, KR76_26840.
3-Hydroxyphenylacetate => 3,4-Dihydroxyphenylacetate. 3-Hydroxyphenylacetate + Oxygen + NADH + H+ <=> 3,4-Dihydroxyphenylacetate + NAD+ + H2O (R03299, EC 1.14.14.9). Catalysed by 4-hydroxyphenylacetate 3-monooxygenase: KR76_24440.
3,4-Dihydroxyphenylethyleneglycol <=> 3,4-Dihydroxymandelaldehyde. 3,4-Dihydroxyphenylethyleneglycol + NAD+ <=> 3,4-Dihydroxymandelaldehyde + NADH + H+ (R04880, EC 1.1.1.1). Catalysed by alcohol dehydrogenase, propanol-preferring: KR76_02215, KR76_22225.
